TCA cycle in Sorangium cellulosum So ce56

Genome GCF_000067165.1 (Myxococcota); 13 of 16 orthologous groups present.

- GltA, Citrate synthase (COG0372; EC 2.3.3.16): SCE_RS08935 (WP_012234371.1, 429 aa), SCE_RS08940 (WP_231864755.1, 390 aa), SCE_RS42425 (WP_012240890.1, 433 aa)
- AcnA, Aconitase A (COG1048; EC 4.2.1.3): SCE_RS41675 (WP_012240746.1, 917 aa)
- IcdM, Isocitrate dehydrogenase (COG2838; EC 1.1.1.42): SCE_RS34975 (WP_044966506.1, 742 aa)
- LeuB, Isocitrate dehydrogenase (COG0473; EC 1.1.1.42): SCE_RS19140 (WP_012236365.1, 354 aa), SCE_RS29665 (WP_012238401.1, 343 aa), SCE_RS32980 (WP_012239050.1, 338 aa), SCE_RS41755 (WP_012240760.1, 363 aa)
- SucA, 2-oxoglutarate dehydrogenase complex, dehydrogenase (E1) component (COG0567; EC 1.2.4.2): SCE_RS29130 (WP_012238298.1, 977 aa)
- SucD, Succinyl-CoA synthetase, alpha subunit (COG0074; EC 6.2.1.5): SCE_RS46790 (WP_012241750.1, 293 aa)
- SucC, Succinyl-CoA synthetase, beta subunit (COG0045; EC 6.2.1.5): SCE_RS46795 (WP_012241751.1, 398 aa)
- SdhA, Succinate dehydrogenase, flavoprotein subunit (COG1053; EC 1.3.5.1): SCE_RS14120 (WP_197539381.1, 573 aa), SCE_RS15590 (WP_012235669.1, 553 aa), SCE_RS33625 (WP_012239172.1, 637 aa), SCE_RS42565 (WP_012240917.1, 671 aa)
- SdhB/FrdB, Succinate dehydrogenase, Fe-S protein subunit (COG0479; EC 1.3.5.1): SCE_RS33630 (WP_012239173.1, 257 aa), SCE_RS42570 (WP_012240918.1, 273 aa)
- TtdA, Fumarate hydratase class I, N-terminal domain (COG1951; EC 4.2.1.2): SCE_RS01865 (WP_012232992.1, 548 aa)
- FumA, Fumarate hydratase class I, C-terminal domain (COG1838; EC 4.2.1.2): SCE_RS01865 (WP_012232992.1, 548 aa)
- FumC, Fumarase hydratase, class II (COG0114; EC 4.2.1.2): SCE_RS46660 (WP_012241723.1, 483 aa), SCE_RS46730 (WP_012241739.1, 474 aa)
- Mdh, Malate dehydrogenase (COG0039; EC 1.1.1.37): SCE_RS05485 (WP_012233684.1, 313 aa), SCE_RS26915 (WP_012237876.1, 320 aa)
Not found in this genome: AcnB (COG1049), Icd (COG0538), AllD (COG2055)
